# O-Antigen nucleotide sugar biosynthesis - Proteus hauseri
KEGG pathway phau00541
Organism: Proteus hauseri (Prokaryotes > Bacteria > Enterobacteria > Proteus)
The steps and any description are KEGG's general ones. This genome's genes are matched to them by orthology.
Class: Metabolism > Glycan biosynthesis and metabolism

## ADP-LDmanHep biosynthesis, sedoheptulose-7P => ADP-LDmanHep (module M00064, complete in this genome)
1. Sedoheptulose 7-phosphate <=> D-glycero-beta-D-manno-Heptose 7-phosphate (R05645, EC 5.3.1.28). Catalysed by D-sedoheptulose 7-phosphate isomerase: gmhA (PH4a_11455).
2. D-glycero-beta-D-manno-Heptose 7-phosphate => D-glycero-beta-D-manno-Heptose 1,7-bisphosphate. ATP + D-glycero-beta-D-manno-Heptose 7-phosphate <=> ADP + D-glycero-beta-D-manno-Heptose 1,7-bisphosphate (R05646, EC 2.7.1.167). Catalysed by D-beta-D-heptose 7-phosphate kinase / D-beta-D-heptose 1-phosphate adenosyltransferase: PH4a_04030.
3. D-glycero-beta-D-manno-Heptose 1,7-bisphosphate => D-glycero-beta-D-manno-Heptose 1-phosphate. D-glycero-beta-D-manno-Heptose 1,7-bisphosphate + H2O <=> D-glycero-beta-D-manno-Heptose 1-phosphate + Orthophosphate (R05647, EC 3.1.3.82). Catalysed by D-glycero-D-manno-heptose 1,7-bisphosphate phosphatase: PH4a_03545.
4. D-glycero-beta-D-manno-Heptose 1-phosphate => ADP-D-glycero-beta-D-manno-heptose. ATP + D-glycero-beta-D-manno-Heptose 1-phosphate <=> Diphosphate + ADP-D-glycero-beta-D-manno-heptose (R05644, EC 2.7.7.70). Catalysed by D-beta-D-heptose 7-phosphate kinase / D-beta-D-heptose 1-phosphate adenosyltransferase: PH4a_04030.
5. ADP-D-glycero-beta-D-manno-heptose <=> ADP-L-glycero-beta-D-manno-heptose (R05176, EC 5.1.3.20). Catalysed by ADP-L-glycero-D-manno-heptose 6-epimerase: PH4a_07290.

## CMP-KDO biosynthesis, ribulose-5P => CMP-KDO (module M00063, complete in this genome)
1. D-Ribulose 5-phosphate <=> D-Arabinose 5-phosphate. D-Arabinose 5-phosphate <=> D-Ribulose 5-phosphate (R01530, EC 5.3.1.13). Catalysed by arabinose-5-phosphate isomerase: PH4a_09695.
2. D-Arabinose 5-phosphate => 3-Deoxy-D-manno-octulosonate 8-phosphate. 3-Deoxy-D-manno-octulosonate 8-phosphate + Orthophosphate <=> Phosphoenolpyruvate + D-Arabinose 5-phosphate + H2O (R03254, EC 2.5.1.55). Catalysed by 2-dehydro-3-deoxyphosphooctonate aldolase (KDO 8-P synthase): PH4a_16335.
3. 3-Deoxy-D-manno-octulosonate 8-phosphate => 3-Deoxy-D-manno-octulosonate. 3-Deoxy-D-manno-octulosonate 8-phosphate + H2O <=> 3-Deoxy-D-manno-octulosonate + Orthophosphate (R03350, EC 3.1.3.45). Catalysed by 3-deoxy-D-manno-octulosonate 8-phosphate phosphatase (KDO 8-P phosphatase): PH4a_09690.
4. 3-Deoxy-D-manno-octulosonate => CMP-3-deoxy-D-manno-octulosonate. CTP + 3-Deoxy-D-manno-octulosonate <=> Diphosphate + CMP-3-deoxy-D-manno-octulosonate (R03351, EC 2.7.7.38). Catalysed by 3-deoxy-manno-octulosonate cytidylyltransferase (CMP-KDO synthetase): PH4a_13095.

## dTDP-D-Fuc4NAc biosynthesis, Glc-1P => dTDP-D-Fuc4NAc (module M01025, complete in this genome)
1. D-Glucose 1-phosphate => dTDP-glucose. dTTP + D-Glucose 1-phosphate <=> Diphosphate + dTDP-glucose (R02328, EC 2.7.7.24). Catalysed by glucose-1-phosphate thymidylyltransferase: rfbA (PH4a_07395), rfbA (PH4a_08055).
2. dTDP-glucose => dTDP-4-oxo-6-deoxy-D-glucose. dTDP-glucose <=> dTDP-4-oxo-6-deoxy-D-glucose + H2O (R06513, EC 4.2.1.46). Catalysed by dTDP-glucose 4,6-dehydratase: PH4a_08050.
3. dTDP-4-oxo-6-deoxy-D-glucose => dTDP-4-amino-4,6-dideoxy-D-galactose. dTDP-4-amino-4,6-dideoxy-D-galactose + 2-Oxoglutarate <=> dTDP-4-oxo-6-deoxy-D-glucose + L-Glutamate (R04438, EC 2.6.1.59). Catalysed by dTDP-4-amino-4,6-dideoxygalactose transaminase: PH4a_08065.
4. dTDP-4-amino-4,6-dideoxy-D-galactose => dTDP-4-acetamido-4,6-dideoxy-alpha-D-galactose. Acetyl-CoA + dTDP-4-amino-4,6-dideoxy-D-galactose <=> CoA + dTDP-4-acetamido-4,6-dideoxy-alpha-D-galactose (R10142, EC 2.3.1.210). Catalysed by dTDP-4-amino-4,6-dideoxy-D-galactose acyltransferase: PH4a_08060.

## UDP-ManNAcA biosynthesis, UDP-GlcNAc => UDP-ManNAcA (module M01014, complete in this genome)
1. UDP-N-acetyl-alpha-D-glucosamine <=> UDP-N-acetyl-D-mannosamine (R00420, EC 5.1.3.14). Catalysed by UDP-N-acetylglucosamine 2-epimerase (non-hydrolysing): PH4a_08040.
2. UDP-N-acetyl-D-mannosamine => UDP-N-acetyl-D-mannosaminouronate. UDP-N-acetyl-D-mannosamine + 2 NAD+ + H2O <=> UDP-N-acetyl-D-mannosaminouronate + 2 NADH + 2 H+ (R03317, EC 1.1.1.336). Catalysed by UDP-N-acetyl-D-mannosaminuronic acid dehydrogenase: PH4a_08045.

## Und-P-alpha-L-Ara4N biosynthesis, UDP-Glc => UDP-L-Ara4FN => Und-P-alpha-L-Ara4N (module M00761, partly present)
1. UDP-glucose => UDP-glucuronate. UDP-glucose + H2O + 2 NAD+ <=> UDP-glucuronate + 2 NADH + 2 H+ (R00286, EC 1.1.1.22). Catalysed by UDPglucose 6-dehydrogenase: PH4a_07355.
2. UDP-glucuronate => UDP-L-Ara4O. UDP-glucuronate + NAD+ <=> UDP-L-Ara4O + CO2 + NADH + H+ (R07658, EC 1.1.1.305). Catalysed by UDP-4-amino-4-deoxy-L-arabinose formyltransferase / UDP-glucuronic acid dehydrogenase (UDP-4-keto-hexauronic acid decarboxylating): PH4a_14255.
3. UDP-L-Ara4O => UDP-L-Ara4N. UDP-L-Ara4O + L-Glutamate <=> UDP-L-Ara4N + 2-Oxoglutarate (R07659, EC 2.6.1.87). Catalysed by UDP-4-amino-4-deoxy-L-arabinose-oxoglutarate aminotransferase: PH4a_14245.
4. UDP-L-Ara4N => UDP-L-Ara4FN. 10-Formyltetrahydrofolate + UDP-L-Ara4N <=> Tetrahydrofolate + UDP-L-Ara4FN (R07660, EC 2.1.2.13). Catalysed by UDP-4-amino-4-deoxy-L-arabinose formyltransferase / UDP-glucuronic acid dehydrogenase (UDP-4-keto-hexauronic acid decarboxylating): PH4a_14255.
5. UDP-L-Ara4FN => Undecaprenyl phosphate alpha-L-Ara4FN. UDP-L-Ara4FN + di-trans,poly-cis-Undecaprenyl phosphate <=> Undecaprenyl phosphate alpha-L-Ara4FN + UDP (R07661, EC 2.4.2.53). Catalysed by undecaprenyl-phosphate 4-deoxy-4-formamido-L-arabinose transferase: PH4a_14250.
6. Undecaprenyl phosphate alpha-L-Ara4FN => Undecaprenyl phosphate alpha-L-Ara4N. Reaction R07662. No gene is listed for this step.

## GDP-DDmanHep biosynthesis, sedoheptulose-7P => GDP-DDmanHep (module M01028, partly present)
1. Sedoheptulose 7-phosphate <=> D-glycero-alpha-D-manno-Heptose 7-phosphate (R09769, EC 5.3.1.28). Catalysed by D-sedoheptulose 7-phosphate isomerase: gmhA.
2. D-glycero-alpha-D-manno-Heptose 7-phosphate => D-glycero-alpha-D-manno-Heptose 1,7-bisphosphate. Reaction R09770. No gene is listed for this step.
3. D-glycero-alpha-D-manno-Heptose 1,7-bisphosphate => D-glycero-alpha-D-manno-Heptose 1-phosphate. D-glycero-alpha-D-manno-Heptose 1,7-bisphosphate + H2O <=> D-glycero-alpha-D-manno-Heptose 1-phosphate + Orthophosphate (R09771, EC 3.1.3.83). Catalysed by D-glycero-D-manno-heptose 1,7-bisphosphate phosphatase: PH4a_03545.
4. D-glycero-alpha-D-manno-Heptose 1-phosphate => GDP-D-glycero-alpha-D-manno-heptose. Reaction R09772. No gene is listed for this step.

## Further reactions
- N-Acetyl-D-mannosamine => N-Acetyl-D-mannosamine 6-phosphate. ATP + N-Acetyl-D-mannosamine <=> ADP + N-Acetyl-D-mannosamine 6-phosphate (R02705, EC 2.7.1.60). Catalysed by N-acylmannosamine kinase: PH4a_06460.
- dTDP-4-amino-4,6-dideoxy-D-glucose => dTDP-4-acetamido-4,6-dideoxy-D-glucose. Acetyl-CoA + dTDP-4-amino-4,6-dideoxy-D-glucose <=> CoA + dTDP-4-acetamido-4,6-dideoxy-D-glucose (R10174, EC 2.3.1.209). Catalysed by dTDP-4-amino-4,6-dideoxy-D-glucose acyltransferase: PH4a_07375.
- N-Acetylneuraminate => N-Acetyl-D-mannosamine. N-Acetylneuraminate <=> N-Acetyl-D-mannosamine + Pyruvate (R01811, EC 4.1.3.3). Catalysed by N-acetylneuraminate lyase: PH4a_06440.
- D-Glucose 1-phosphate <=> UDP-glucose. UTP + D-Glucose 1-phosphate <=> Diphosphate + UDP-glucose (R00289, EC 2.7.7.9). Catalysed by UTP--glucose-1-phosphate uridylyltransferase: galU (PH4a_16775).
- N-Acetyl-alpha-D-glucosamine 1-phosphate => UDP-N-acetyl-alpha-D-glucosamine. UTP + N-Acetyl-alpha-D-glucosamine 1-phosphate <=> Diphosphate + UDP-N-acetyl-alpha-D-glucosamine (R00416, EC 2.7.7.23). Catalysed by bifunctional UDP-N-acetylglucosamine pyrophosphorylase / glucosamine-1-phosphate N-acetyltransferase: glmU (PH4a_06865).

## Modules complete in this genome
- CMP-KDO biosynthesis, ribulose-5P => CMP-KDO (M00063)
- ADP-LDmanHep biosynthesis, sedoheptulose-7P => ADP-LDmanHep (M00064)
- UDP-ManNAcA biosynthesis, UDP-GlcNAc => UDP-ManNAcA (M01014)
- dTDP-D-Fuc4NAc biosynthesis, Glc-1P => dTDP-D-Fuc4NAc (M01025)
